MapMan bin: Secondary metabolism > terpenoids > isoprenyl diphosphate biosynthesis > geranyl diphosphate synthase complex > regulatory subunit SSU/IDS12
Species: Aegilops tauschii
Database: MapMan bin assignment (PLAZA 5.0)
Identifier: 9.1.3.1.2
Parent bin: Secondary metabolism > terpenoids > isoprenyl diphosphate biosynthesis > geranyl diphosphate synthase complex

Genes assigned to this bin (1):
- AET6Gv20652900
